Lipoprotein biosynthesis (signal peptide cleavage) in Acetobacter orleanensis

Class: Protein modification. Proteins placed by automatic annotation (unreviewed entries).

Other members. Genes: lspA (AOR01nite_05410, A0A4Y3TJZ7)
